Organism: Parenemella sanctibonifatiensis. Proteins placed by automatic annotation (unreviewed entries).

Sub-pathway: N(2)-acetyl-L-ornithine from L-glutamate
Step 1 of 4: amino-acid N-acetyltransferase (EC 2.3.1.1); glutamate N-acetyltransferase (EC 2.3.1.35). Genes: argJ (CGZ91_07745, A0A255EJQ8)
  L-glutamate + acetyl-CoA = N-acetyl-L-glutamate + CoA + H(+) [RHEA:24292]
  N(2)-acetyl-L-ornithine + L-glutamate = N-acetyl-L-glutamate + L-ornithine [RHEA:15349]
Step 2 of 4: acetylglutamate kinase (EC 2.7.2.8). Genes: argB (CGZ91_07740, A0A255EIG0)
  N-acetyl-L-glutamate + ATP = N-acetyl-L-glutamyl 5-phosphate + ADP [RHEA:14629]
Step 3 of 4: N-acetyl-gamma-glutamyl-phosphate reductase (EC 1.2.1.38). Genes: argC (CGZ91_07750, A0A255EIF9)
  N-acetyl-L-glutamate 5-semialdehyde + phosphate + NADP(+) = N-acetyl-L-glutamyl 5-phosphate + NADPH + H(+) [RHEA:21588]
Step 4 of 4: acetylornithine transaminase (EC 2.6.1.11). Genes: argD (CGZ91_07735, A0A255EIH4)
  N(2)-acetyl-L-ornithine + 2-oxoglutarate = N-acetyl-L-glutamate 5-semialdehyde + L-glutamate [RHEA:18049]

Sub-pathway: carbamoyl phosphate from bicarbonate
Step 1 of 1: carbamoyl-phosphate synthase (glutamine-hydrolyzing) (EC 6.3.5.5). Genes: carA (CGZ91_06180, A0A255ESF4)
  hydrogencarbonate + L-glutamine + 2 ATP + H2O = carbamoyl phosphate + L-glutamate + 2 ADP + phosphate + 2 H(+) [RHEA:18633]
  L-glutamine + H2O = L-glutamate + NH4(+) [RHEA:15889]
Step 1 of 1: carbamoyl-phosphate synthase (glutamine-hydrolyzing) (EC 6.3.5.5); carbamoyl-phosphate synthase (ammonia) (EC 6.3.4.16). Genes: carB (CGZ91_06185, A0A255EHQ3)
  hydrogencarbonate + L-glutamine + 2 ATP + H2O = carbamoyl phosphate + L-glutamate + 2 ADP + phosphate + 2 H(+) [RHEA:18633]
  hydrogencarbonate + NH4(+) + 2 ATP = carbamoyl phosphate + 2 ADP + phosphate + 2 H(+) [RHEA:18029]

Sub-pathway: L-arginine from L-ornithine and carbamoyl phosphate
Step 2 of 3: argininosuccinate synthase (EC 6.3.4.5). Genes: argG (CGZ91_07015, A0A255EI42)
  L-citrulline + L-aspartate + ATP = 2-(N(omega)-L-arginino)succinate + AMP + diphosphate + H(+) [RHEA:10932]
Step 3 of 3: argininosuccinate lyase (EC 4.3.2.1). Genes: argH (CGZ91_07725, A0A255ENZ5)
  2-(N(omega)-L-arginino)succinate = fumarate + L-arginine [RHEA:24020]

Not placed at a step:
Other members. Genes: argR (CGZ91_07730, A0A255EFG8)

Pathway: L-arginine biosynthesis (amino-acid biosynthesis) in Parenemella sanctibonifatiensis.
